Organism: Blastococcus colisei. Proteins placed by automatic annotation (unreviewed entries).

Sub-pathway: (S)-tetrahydrodipicolinate from L-aspartate
Step 1 of 4: aspartate kinase (EC 2.7.2.4). Genes: FHU33_4477 (A0A543P1G4)
  L-aspartate + ATP = 4-phospho-L-aspartate + ADP [RHEA:23776]
Step 2 of 4: aspartate-semialdehyde dehydrogenase (EC 1.2.1.11). Genes: asd (FHU33_4476, A0A543P161)
  L-aspartate 4-semialdehyde + phosphate + NADP(+) = 4-phospho-L-aspartate + NADPH + H(+) [RHEA:24284]
Step 3 of 4: 4-hydroxy-tetrahydrodipicolinate synthase (EC 4.3.3.7). Genes: dapA (FHU33_1305, A0A543PCV8)
  L-aspartate 4-semialdehyde + pyruvate = (2S,4S)-4-hydroxy-2,3,4,5-tetrahydrodipicolinate + H2O + H(+) [RHEA:34171]
Step 4 of 4: 4-hydroxy-tetrahydrodipicolinate reductase (EC 1.17.1.8). Genes: dapB (FHU33_1295, A0A543PCW2)
  (S)-2,3,4,5-tetrahydrodipicolinate + NAD(+) + H2O = (2S,4S)-4-hydroxy-2,3,4,5-tetrahydrodipicolinate + NADH + H(+) [RHEA:35323]
  (S)-2,3,4,5-tetrahydrodipicolinate + NADP(+) + H2O = (2S,4S)-4-hydroxy-2,3,4,5-tetrahydrodipicolinate + NADPH + H(+) [RHEA:35331]

Sub-pathway: LL-2,6-diaminopimelate from (S)-tetrahydrodipicolinate (succinylase route)
Step 1 of 3: 2,3,4,5-tetrahydropyridine-2,6-dicarboxylate N-succinyltransferase (EC 2.3.1.117). Genes: dapD (FHU33_4030, A0A543NZV7)
  (S)-2,3,4,5-tetrahydrodipicolinate + succinyl-CoA + H2O = (S)-2-succinylamino-6-oxoheptanedioate + CoA [RHEA:17325]

Sub-pathway: DL-2,6-diaminopimelate from LL-2,6-diaminopimelate
Step 1 of 1: diaminopimelate epimerase (EC 5.1.1.7). Genes: dapF (FHU33_1336, A0A543PD29)
  (2S,6S)-2,6-diaminopimelate = meso-2,6-diaminopimelate [RHEA:15393]

Sub-pathway: L-lysine from DL-2,6-diaminopimelate
Step 1 of 1: diaminopimelate decarboxylase (EC 4.1.1.20). Genes: lysA (FHU33_1081, A0A543PC93)
  meso-2,6-diaminopimelate + H(+) = L-lysine + CO2 [RHEA:15101]

Pathway: L-lysine biosynthesis via DAP pathway (amino-acid biosynthesis) in Blastococcus colisei.
